Menaquinone biosynthesis in Thermosulfidibacter takaii ABI70S6

Genome GCF_001547735.1 (Aquificota); 6 of 12 orthologous groups present.

- MenH, 2-succinyl-6-hydroxy-2,4-cyclohexadiene-1-carboxylate synthase (COG0596; EC 4.2.99.20): AXH83_RS05210 (WP_068549795.1, 246 aa)
- MenE/FadK, O-succinylbenzoic acid-CoA ligase (COG0318; EC 6.2.1.26): AXH83_RS00885 (WP_231963410.1, 572 aa), AXH83_RS00920 (WP_068548793.1, 546 aa), AXH83_RS00925 (WP_068548795.1, 561 aa)
- FadM, 1,4-dihydroxy-2-naphthoyl-CoA hydrolase (COG0824; EC 3.1.2.28): AXH83_RS01535 (WP_070098499.1, 139 aa), AXH83_RS05880 (WP_068549918.1, 130 aa)
- MqnA, Chorismate dehydratase (COG1427; EC 4.2.1.151): AXH83_RS06080 (WP_068549950.1, 274 aa)
- MtnN, Futalosine hydrolase (COG0775; EC 3.2.2.26): AXH83_RS06990 (WP_083498626.1, 198 aa)
- MqnD, 1,4-dihydroxy-6-naphtoate synthase (COG2107; EC 4.1.-.-): AXH83_RS06935 (WP_068550100.1, 255 aa)
Not found in this genome: MenF (COG1169), MenD (COG1165), MenC (COG1441), MenB (COG0447), MenA (COG1575), Add (COG1816)
